Lipoteichoic acid biosynthesis in Listeria aquatica FSL S10-1188

Class: Cell wall biogenesis. Proteins placed by automatic annotation (unreviewed entries).

Member: D-alanine--[D-alanyl-carrier protein] ligase (EC 6.2.1.54). Genes: dltA (MAQA_01772, W7BE77)
  holo-[D-alanyl-carrier protein] + D-alanine + ATP = D-alanyl-[D-alanyl-carrier protein] + AMP + diphosphate [RHEA:55132]
Other members. Genes: MAQA_01787 (W7B2J1), MAQA_01777 (W7B663), dltC (MAQA_01782, W7BN35)
